Organism: Malus domestica
Source: MapMan bin assignment (PLAZA 5.0)

Regulatory factor (4):
MD06G1188100 MD14G1194200 MD06G1225900 MD14G1212800

Regulatory factor (6):
MD07G1143300, MD01G1074400, MD01G1089400, MD07G1160900, MD09G1209100, MD15G1315100

MapMan bin: Photosynthesis > photophosphorylation > photosystem II > photosynthetic acclimation > thylakoid grana stacking
Identifier: 1.1.1.5.4
Parent bin: Photosynthesis > photophosphorylation > photosystem II > photosynthetic acclimation
Child terms with annotated genes: Photosynthesis > photophosphorylation > photosystem II > photosynthetic acclimation > thylakoid grana stacking > regulatory factor (RIQ) (4); Photosynthesis > photophosphorylation > photosystem II > photosynthetic acclimation > thylakoid grana stacking > regulatory factor (CURT) (6)
